Cytoskeleton organisation > microfilament network > actin filament protein
Zostera marina, MapMan bin assignment (PLAZA 5.0)

Identifier: 20.2.1
Parent bin: Cytoskeleton organisation > microfilament network

Genes assigned to this bin (7):
- Zosma01g00180
- Zosma02g05140
- Zosma04g23880
- Zosma05g28750
- Zosma06g05080
- Zosma06g10730
- Zosma06g28590
